# Fructose and mannose metabolism - Legionella fallonii
KEGG pathway lfa00051
Organism: Legionella fallonii (Prokaryotes > Bacteria > other Gammaproteobacteria > Legionella)
Genes are placed on KEGG's reference pathway by orthology. The organism may not use every step.
Class: Metabolism > Carbohydrate metabolism

[GDP-Man biosynthesis, Fru-6P => GDP-Man (module M01000, complete in this genome)]
1) D-Fructose 6-phosphate <=> D-Mannose 6-phosphate. D-Mannose 6-phosphate <=> D-Fructose 6-phosphate (R00772, EC 5.3.1.8). Catalysed by mannose-1-phosphate guanylyltransferase / mannose-6-phosphate isomerase: algA (LFA_3618).
2) D-Mannose 6-phosphate <=> D-Mannose 1-phosphate (R01818, EC 5.4.2.8). Catalysed by phosphomannomutase / phosphoglucomutase: algC (LFA_2600), algC (LFA_3349).
3) D-Mannose 1-phosphate => GDP-mannose. GTP + D-Mannose 1-phosphate <=> Diphosphate + GDP-mannose (R00885, EC 2.7.7.13). Catalysed by mannose-1-phosphate guanylyltransferase / mannose-6-phosphate isomerase: algA.

[Further reactions]
  D-Fructose 6-phosphate => D-Fructose 1,6-bisphosphate. ATP + D-Fructose 6-phosphate <=> ADP + D-Fructose 1,6-bisphosphate (R00756, EC 2.7.1.11). Catalysed by ATP-dependent phosphofructokinase / diphosphate-dependent phosphofructokinase: LFA_0734.
  D-Fructose 6-phosphate <=> D-Fructose 1,6-bisphosphate. Diphosphate + D-Fructose 6-phosphate <=> Orthophosphate + D-Fructose 1,6-bisphosphate (R00764, EC 2.7.1.90). Catalysed by ATP-dependent phosphofructokinase / diphosphate-dependent phosphofructokinase: LFA_0734.
  D-Fructose 1,6-bisphosphate <=> D-Glyceraldehyde 3-phosphate. D-Fructose 1,6-bisphosphate <=> Glycerone phosphate + D-Glyceraldehyde 3-phosphate (R01068, EC 4.1.2.13). Catalysed by fructose-bisphosphate aldolase, class I: LFA_2653.
  D-Glyceraldehyde 3-phosphate <=> Glycerone phosphate (R01015, EC 5.3.1.1). Catalysed by triosephosphate isomerase (TIM): tpi (LFA_3499).
  D-Fructose 1-phosphate <=> Glycerone phosphate + D-Glyceraldehyde (R02568, EC 4.1.2.13). Catalysed by fructose-bisphosphate aldolase, class I: LFA_2653.
  D-Allose 6-phosphate <=> D-Allulose 6-phosphate (R09030, EC 5.3.1.6). Catalysed by ribose 5-phosphate isomerase B: LFA_0671.

[Modules complete in this genome]
  GDP-Man biosynthesis, Fru-6P => GDP-Man (M01000)
